Reactions with no subsystem in Lachancea fermentati (part 16 of 16)
Subsystem of ecModel_batch (Yeast-Species-GEMs, ec_Lachancea_fermentati_GEM), a genome-scale metabolic model of Lachancea fermentati. It holds 3357 reactions and 623 genes.

3124. Zinc transporter YKE4 (reversible)
   Zn(2+) [endoplasmic reticulum] → Zn(2+) [cytoplasm]
   Genes: YKE4

3125. Zn(2+) transport (reversible)
   H+ [cytoplasm] + Zn(2+) [cytoplasm] → H+ [extracellular] + Zn(2+) [extracellular]
   Genes: ZRT1 or ZRT2

3126. Zn(2+) transport
   H+ [extracellular] + Zn(2+) [extracellular] → H+ [cytoplasm] + Zn(2+) [cytoplasm]
   Genes: ZRT1 or ZRT2

3127. Zinc transporter YKE4
   Zn(2+) [mitochondrion] → Zn(2+) [vacuole]
   Genes: ZRC1 or COT1

3128. Zinc transporter YKE4 (reversible)
   Zn(2+) [vacuole] → Zn(2+) [mitochondrion]
   Genes: ZRC1 or COT1

3129. Broad-range acid phosphatase DET1 (EC 3.1.3.-) (Decreased ergosterol transport protein 1)
   ATP [cytoplasm] + H2O [cytoplasm] + sterols [extracellular] → ADP [cytoplasm] + H+ [cytoplasm] + phosphate [cytoplasm] + sterols [cytoplasm]
   Genes: DET1 or YOL075C

3130. Broad-range acid phosphatase DET1 (EC 3.1.3.-) (Decreased ergosterol transport protein 1) (reversible)
   ADP [cytoplasm] + H+ [cytoplasm] + phosphate [cytoplasm] + sterols [cytoplasm] → ATP [cytoplasm] + H2O [cytoplasm] + sterols [extracellular]
   Genes: DET1 or YOL075C

3131. 2-phenylacetamide amidohydrolase, EC 3.5.1.4
   H2O + 2-Phenylacetamide → ammonium + phenylacetic acid  (cytoplasm)
   Genes: AMD2

3132. R06790
   H+ + phenylacetic acid → 4-hydroxyphenyl acetate  (cytoplasm)

3133. 2-phenylacetamide amidohydrolase (reversible), EC 3.5.1.4
   ammonium + phenylacetic acid → H2O + 2-Phenylacetamide  (cytoplasm)
   Genes: AMD2

3134. Monocarboxylic acid amide amidohydrolase, EC 3.5.1.4
   H2O + Monocarboxylic acid amide → ammonium + Carboxylate  (cytoplasm)
   Genes: AMD2

3135. Monocarboxylic acid amide amidohydrolase (reversible), EC 3.5.1.4
   ammonium + Carboxylate → H2O + Monocarboxylic acid amide  (cytoplasm)
   Genes: AMD2

3136. Probable amidase (EC 3.5.1.4)
   ammonium + Acrylic acid → H2O + Acrylamide  (cytoplasm)
   Genes: AMD2

3137. Probable amidase (EC 3.5.1.4) (reversible)
   H2O + Acrylamide → ammonium + Acrylic acid  (cytoplasm)
   Genes: AMD2

3138. Acylamide aminohydrolase, EC 3.5.1.4
   H2O + Benzamide → ammonium + Benzoate  (cytoplasm)
   Genes: AMD2

3139. benzoate,[reduced DPH---hemoprotein reductase]:oxygen oxidoreductase (4-hydroxylating), EC 1.14.13.12
   H+ + NADPH + oxygen + Benzoate → 4-hydroxybenzoate + H2O + NADP(+)  (cytoplasm)
   Genes: A0A1G4MI19_LACFM

3140. Acylamide aminohydrolase (reversible), EC 3.5.1.4
   ammonium + Benzoate → H2O + Benzamide  (cytoplasm)
   Genes: AMD2

3141. acyl-CoA:sn-glycerol-3-phosphate 1-O-acyltransferase, EC 2.3.1.51
   Acyl-CoA + 1-acyl-sn-glycerol 3-phosphate → CoA + 1,2-diacyl-sn-glycerol 3-phosphate  (endoplasmic reticulum)
   Genes: ICT1 or LOA1

3142. acyl-CoA:sn-glycerol-3-phosphate 1-O-acyltransferase (reversible), EC 2.3.1.51
   CoA + 1,2-diacyl-sn-glycerol 3-phosphate → Acyl-CoA + 1-acyl-sn-glycerol 3-phosphate  (endoplasmic reticulum)
   Genes: ICT1 or LOA1

3143. D-Glyceraldehyde:NAD+ oxidoreductase, EC 1.2.1.3
   D-glyceraldehyde + H2O + NAD → 2 H+ + NADH + D-Glycerate  (cytoplasm)
   Genes: HFD1

3144. D-Glyceraldehyde:NAD+ oxidoreductase (reversible), EC 1.2.1.3
   2 H+ + NADH + D-Glycerate → D-glyceraldehyde + H2O + NAD  (cytoplasm)
   Genes: HFD1

3145. 2-Propyn-1-al:NAD+ oxidoreductase, EC 1.2.1.3
   H2O + NAD + 2-Propynal → 2 H+ + NADH + Propynoate  (cytoplasm)
   Genes: HFD1

3146. 2-Propyn-1-al:NAD+ oxidoreductase (reversible), EC 1.2.1.3
   2 H+ + NADH + Propynoate → H2O + NAD + 2-Propynal  (cytoplasm)
   Genes: HFD1

3147. D-Glucuronolactone:NAD+ oxidoreductase, EC 1.2.1.3
   2 H2O + NAD + D-Glucuronolactone → 3 H+ + NADH + D-Glucarate  (cytoplasm)
   Genes: HFD1

3148. D-Glucuronolactone:NAD+ oxidoreductase (reversible), EC 1.2.1.3
   3 H+ + NADH + D-Glucarate → 2 H2O + NAD + D-Glucuronolactone  (cytoplasm)
   Genes: HFD1

3149. 4-Trimethylammoniobutanal:NAD+ 1-oxidoreductase; 4-Trimethylammoniobutanal:NAD+ oxidoreductase, EC 1.2.1.3
   H2O + NAD + 4-Trimethylammoniobutanal → H+ + NADH + 4-Trimethylammoniobutanoate  (cytoplasm)
   Genes: HFD1

3150. 4-Trimethylammoniobutanal:NAD+ 1-oxidoreductase; 4-Trimethylammoniobutanal:NAD+ oxidoreductase (reversible), EC 1.2.1.3
   H+ + NADH + 4-Trimethylammoniobutanoate → H2O + NAD + 4-Trimethylammoniobutanal  (cytoplasm)
   Genes: HFD1

3151. Imidazole acetaldehyde:NAD+ oxidoreductase, EC 1.2.1.3
   H2O + NAD + Imidazole-4-acetaldehyde → H+ + NADH + Imidazole-4-acetate  (cytoplasm)
   Genes: HFD1

3152. Imidazole acetaldehyde:NAD+ oxidoreductase (reversible), EC 1.2.1.3
   H+ + NADH + Imidazole-4-acetate → H2O + NAD + Imidazole-4-acetaldehyde  (cytoplasm)
   Genes: HFD1

3153. 3alpha,7alpha-Dihydroxy-5beta-cholestan-26-al:NAD+ oxidoreductase, EC 1.2.1.3
   H2O + NAD + 3alpha,7alpha-Dihydroxy-5beta-cholestan-26-al → 2 H+ + NADH + 3alpha,7alpha-Dihydroxy-5beta-cholestanate  (cytoplasm)
   Genes: HFD1

3154. 3alpha,7alpha-Dihydroxy-5beta-cholestan-26-al:NAD+ oxidoreductase (reversible), EC 1.2.1.3
   2 H+ + NADH + 3alpha,7alpha-Dihydroxy-5beta-cholestanate → H2O + NAD + 3alpha,7alpha-Dihydroxy-5beta-cholestan-26-al  (cytoplasm)
   Genes: HFD1

3155. 5-Hydroxyindoleacetaldehyde:NAD+ oxidoreductase, EC 1.2.1.3
   H2O + NAD + 5-Hydroxyindoleacetaldehyde → H+ + NADH + 5-Hydroxyindoleacetate  (cytoplasm)
   Genes: HFD1

3156. 5-Hydroxyindoleacetaldehyde:NAD+ oxidoreductase (reversible), EC 1.2.1.3
   H+ + NADH + 5-Hydroxyindoleacetate → H2O + NAD + 5-Hydroxyindoleacetaldehyde  (cytoplasm)
   Genes: HFD1

3157. N4-Acetylaminobutanal:NAD+ oxidoreductase, EC 1.2.1.3
   H2O + NAD + N4-Acetylaminobutanal → 2 H+ + NADH + 4-Acetamidobutanoate  (cytoplasm)
   Genes: HFD1

3158. N4-Acetylaminobutanal:NAD+ oxidoreductase (reversible), EC 1.2.1.3
   2 H+ + NADH + 4-Acetamidobutanoate → H2O + NAD + N4-Acetylaminobutanal  (cytoplasm)
   Genes: HFD1

3159. Fatty aldehyde dehydrogenase HFD1 (EC 1.2.1.3)
   H2O + trans-3-Chloroallyl aldehyde → 2 H+ + trans-3-Chloroacrylic acid  (cytoplasm)
   Genes: HFD1

3160. Fatty aldehyde dehydrogenase HFD1 (EC 1.2.1.3) (reversible)
   2 H+ + trans-3-Chloroacrylic acid → H2O + trans-3-Chloroallyl aldehyde  (cytoplasm)
   Genes: HFD1

3161. Fatty aldehyde dehydrogenase HFD1 (EC 1.2.1.3)
   H2O + cis-3-Chloroallyl aldehyde → 2 H+ + cis-3-Chloroacrylic acid  (cytoplasm)
   Genes: HFD1

3162. Fatty aldehyde dehydrogenase HFD1 (EC 1.2.1.3) (reversible)
   2 H+ + cis-3-Chloroacrylic acid → H2O + cis-3-Chloroallyl aldehyde  (cytoplasm)
   Genes: HFD1

3163. Chloroacetaldehyde:NAD+ oxidoreductase, EC 1.2.1.3
   H2O + NAD + Chloroacetaldehyde → H+ + NADH + Chloroacetic acid  (cytoplasm)
   Genes: HFD1

3164. Chloroacetaldehyde:NAD+ oxidoreductase (reversible), EC 1.2.1.3
   H+ + NADH + Chloroacetic acid → H2O + NAD + Chloroacetaldehyde  (cytoplasm)
   Genes: HFD1

3165. Aldehyde:NAD+ oxidoreductase, EC 1.2.1.3
   H2O + NAD + Perillyl aldehyde → H+ + NADH + Perillic acid  (cytoplasm)
   Genes: HFD1

3166. Aldehyde:NAD+ oxidoreductase (reversible), EC 1.2.1.3
   H+ + NADH + Perillic acid → H2O + NAD + Perillyl aldehyde  (cytoplasm)
   Genes: HFD1

3167. Magnesium transporter MRS2, mitochondrial (RNA-splicing protein MRS2)
   Mg(2+) [cytoplasm] → Mg(2+) [mitochondrion]
   Genes: MRS2 or MFM1

3168. Magnesium transporter MRS2, mitochondrial (RNA-splicing protein MRS2) (reversible)
   Mg(2+) [mitochondrion] → Mg(2+) [cytoplasm]
   Genes: MRS2 or MFM1

3169. Mg(2+) transport (reversible)
   H+ [cytoplasm] + Mg(2+) [cytoplasm] → H+ [extracellular] + Mg(2+) [extracellular]
   Genes: HIP1 or ALR1

3170. Mg(2+) transport
   H+ [extracellular] + Mg(2+) [extracellular] → H+ [cytoplasm] + Mg(2+) [cytoplasm]
   Genes: HIP1 or ALR1

3171. [1,4-(N-Acetyl-beta-D-glucosaminyl)]n glycanohydrolase, EC 3.2.1.14
   chitin + H2O → N-Acetyl-D-glucosamine  (cytoplasm)
   Genes: CTS2 or CTS1

3172. [1,4-(N-Acetyl-beta-D-glucosaminyl)]n glycanohydrolase (reversible), EC 3.2.1.14
   N-Acetyl-D-glucosamine → chitin + H2O  (cytoplasm)
   Genes: CTS2 or CTS1

3173. Copper-transporting ATPase (EC 3.6.3.54) (Cu(2+)-ATPase)
   ATP [cytoplasm] + H2O [cytoplasm] + Cu2(+) [cytoplasm] → ADP [cytoplasm] + H+ [cytoplasm] + phosphate [cytoplasm] + Cu2(+) [Golgi]
   Genes: CCC2

3174. glycerol 2-phosphate(2-) transport
   glycerol 2-phosphate(2-) [extracellular] → glycerol 2-phosphate(2-) [cytoplasm]

3175. Glycerol-2-phosphate phosphohydrolase, EC 3.1.3.19
   H2O + glycerol 2-phosphate(2-) → glycerol + phosphate  (cytoplasm)

3176. glycerol 2-phosphate(2-) transport (reversible)
   glycerol 2-phosphate(2-) [cytoplasm] → glycerol 2-phosphate(2-) [extracellular]

3177. L-Threonine phosphate transport in via proton symport
   H+ [extracellular] + O-phospho-L-threonine [extracellular] → H+ [cytoplasm] + O-phospho-L-threonine [cytoplasm]

3178. acid phosphatase / phosphotransferase, EC 3.1.3.-
   H2O + O-phospho-L-threonine → L-threonine + phosphate  (cytoplasm)

3179. L-Threonine phosphate transport in via proton symport (reversible)
   H+ [cytoplasm] + O-phospho-L-threonine [cytoplasm] → H+ [extracellular] + O-phospho-L-threonine [extracellular]

3180. alkaline phosphatase, EC 3.1.3.-
   H2O + guanosine 2'-monophosphate → guanosine + phosphate  (cytoplasm)

3181. Guanosine transport via proton symport
   H+ [extracellular] + guanosine 2'-monophosphate [extracellular] → H+ [cytoplasm] + guanosine 2'-monophosphate [cytoplasm]

3182. Guanosine transport via proton symport (reversible)
   H+ [cytoplasm] + guanosine 2'-monophosphate [cytoplasm] → H+ [extracellular] + guanosine 2'-monophosphate [extracellular]

3183. Guanosine 3'-phosphate phosphohydrolase, EC 3.1.3.6
   H2O + 3'-GMP → guanosine + phosphate  (cytoplasm)

3184. Guanosine transport via proton symport(for 3'-GMP)
   H+ [extracellular] + 3'-GMP [extracellular] → H+ [cytoplasm] + 3'-GMP [cytoplasm]

3185. Guanosine transport via proton symport(for 3'-GMP) (reversible)
   H+ [cytoplasm] + 3'-GMP [cytoplasm] → H+ [extracellular] + 3'-GMP [extracellular]

3186. 2-Phosphoglycolate transport in/out via proton symport
   H+ [extracellular] + 2-phosphoglycolate [extracellular] → H+ [cytoplasm] + 2-phosphoglycolate [cytoplasm]

3187. 2-phosphoglycolate phosphohydrolase, EC 3.1.3.18
   H2O + 2-phosphoglycolate → phosphate + glycolate  (cytoplasm)

3188. 2-Phosphoglycolate transport in/out via proton symport (reversible)
   H+ [cytoplasm] + 2-phosphoglycolate [cytoplasm] → H+ [extracellular] + 2-phosphoglycolate [extracellular]

3189. alkaline phosphatase, EC 3.1.3.-
   H2O + cysteamine S-phosphate → phosphate + cysteamine  (cytoplasm)

3190. Cysteamine:oxygen oxidoreductase, EC 1.13.11.19
   oxygen + cysteamine → H+ + hypotaurine  (cytoplasm)

3191. hypotaurine:NAD+ oxidoreductase, EC 1.8.1.3
   H2O + NAD + hypotaurine → H+ + NADH + taurine  (cytoplasm)

3192. Cysteamine transport via proton antiport (reversible)
   H+ [cytoplasm] + cysteamine [cytoplasm] → H+ [extracellular] + cysteamine [extracellular]

3193. Cysteamine transport via proton antiport
   H+ [extracellular] + cysteamine [extracellular] → H+ [cytoplasm] + cysteamine [cytoplasm]

3194. cysteamine S-phosphate transport via proton symport
   cysteamine S-phosphate [extracellular] → cysteamine S-phosphate [cytoplasm]

3195. cysteamine S-phosphate transport via proton symport (reversible)
   cysteamine S-phosphate [cytoplasm] → cysteamine S-phosphate [extracellular]

3196. alkaline phosphatase, EC 3.1.3.-
   H2O + uridine 2'-phosphate → phosphate + uridine  (cytoplasm)

3197. Uridine 2'-phosphate transport in via proton symport
   H+ [extracellular] + uridine 2'-phosphate [extracellular] → H+ [cytoplasm] + uridine 2'-phosphate [cytoplasm]

3198. Uridine 2'-phosphate transport in via proton symport (reversible)
   H+ [cytoplasm] + uridine 2'-phosphate [cytoplasm] → H+ [extracellular] + uridine 2'-phosphate [extracellular]

3199. Uridine 3'-monophosphate phosphohydrolase, EC 3.1.3.6
   H2O + 3'-UMP → phosphate + uridine  (cytoplasm)

3200. 3'-UMP transport in via proton symport
   H+ [extracellular] + 3'-UMP [extracellular] → H+ [cytoplasm] + 3'-UMP [cytoplasm]

3201. 3'-UMP transport in via proton symport (reversible)
   H+ [cytoplasm] + 3'-UMP [cytoplasm] → H+ [extracellular] + 3'-UMP [extracellular]

3202. Gly-Met transport via proton symport
   H+ [extracellular] + Gly-Met [extracellular] → H+ [cytoplasm] + Gly-Met [cytoplasm]
   Genes: DAL5 or PTR2

3203. Gly-Met transport via proton symport
   H+ [cytoplasm] + Gly-Met [cytoplasm] → H+ [vacuole] + Gly-Met [vacuole]

3204. dipeptidase, EC 3.4.13.18
   H2O + Gly-Met → L-methionine + L-glycine  (vacuole)

3205. Gly-Met transport via proton symport (reversible)
   H+ [vacuole] + Gly-Met [vacuole] → H+ [cytoplasm] + Gly-Met [cytoplasm]

3206. Gly-Met transport via proton symport (reversible)
   H+ [cytoplasm] + Gly-Met [cytoplasm] → H+ [extracellular] + Gly-Met [extracellular]
   Genes: DAL5 or PTR2

3207. R07420
   N-phosphocreatine → phosphate + creatinine  (cytoplasm)

3208. creatinine transport (reversible)
   H+ [cytoplasm] + creatinine [cytoplasm] → H+ [extracellular] + creatinine [extracellular]

3209. creatinine transport
   H+ [extracellular] + creatinine [extracellular] → H+ [cytoplasm] + creatinine [cytoplasm]

3210. N-phosphocreatine transport
   H+ [extracellular] + N-phosphocreatine [extracellular] → H+ [cytoplasm] + N-phosphocreatine [cytoplasm]

3211. N-phosphocreatine transport (reversible)
   H+ [cytoplasm] + N-phosphocreatine [cytoplasm] → H+ [extracellular] + N-phosphocreatine [extracellular]

3212. acid phosphatase / phosphotransferase
   H2O + O(4)-phospho-L-tyrosine → L-tyrosine + phosphate  (cytoplasm)

3213. Tripolyphosphate transport in via proton symport
   H+ [extracellular] + triphosphate [extracellular] → H+ [cytoplasm] + triphosphate [cytoplasm]

3214. Tripolyphosphate transport in via proton symport (reversible)
   H+ [cytoplasm] + triphosphate [cytoplasm] → H+ [extracellular] + triphosphate [extracellular]

3215. Triphosphate phosphohydrolase (arm)
   H2O + triphosphate → pmet_r_4403  (cytoplasm)
   Genes: PPX1 or PPN1

3216. alkaline phosphatase, EC 3.1.3.-
   H2O + cytidine 2'-phosphate → cytidine + phosphate  (cytoplasm)

3217. Cytidine- 2'- Monophosphate transport in via proton symport
   H+ [extracellular] + cytidine 2'-phosphate [extracellular] → H+ [cytoplasm] + cytidine 2'-phosphate [cytoplasm]

3218. Cytidine- 2'- Monophosphate transport in via proton symport (reversible)
   H+ [cytoplasm] + cytidine 2'-phosphate [cytoplasm] → H+ [extracellular] + cytidine 2'-phosphate [extracellular]

3219. cyclic phosphodiesterase, EC 3.1.4.37
   H2O + 2',3'-cyclic UMP → H+ + uridine 2'-phosphate  (cytoplasm)

3220. 2',3'-Cyclic UMP transport in via proton symport
   H+ [extracellular] + 2',3'-cyclic UMP [extracellular] → H+ [cytoplasm] + 2',3'-cyclic UMP [cytoplasm]

3221. 2',3'-Cyclic UMP transport in via proton symport (reversible)
   H+ [cytoplasm] + 2',3'-cyclic UMP [cytoplasm] → H+ [extracellular] + 2',3'-cyclic UMP [extracellular]

3222. 3-Sulfino-L-alanine 4-carboxy-lyase, EC 3.13.1.-
   H2O + 3-sulfino-L-alanine → L-alanine + sulphite  (cytoplasm)

3223. 3-Sulfino-L-alanine transport via proton antiport
   H+ [extracellular] + 3-sulfino-L-alanine [extracellular] → H+ [cytoplasm] + 3-sulfino-L-alanine [cytoplasm]

3224. 3-Sulfino-L-alanine transport via proton antiport (reversible)
   H+ [cytoplasm] + 3-sulfino-L-alanine [cytoplasm] → H+ [extracellular] + 3-sulfino-L-alanine [extracellular]

3225. adenosine 3'-phosphate phosphohydrolase, EC 3.1.3.6
   H2O + 3'-AMP → adenosine + phosphate  (cytoplasm)

3226. 3AMP transport via diffusion (extracellular to periplasm)
   3'-AMP [extracellular] → 3'-AMP [cytoplasm]

3227. 3AMP transport via diffusion (extracellular to periplasm) (reversible)
   3'-AMP [cytoplasm] → 3'-AMP [extracellular]

3228. alpha-glucosidase, EC 3.2.1.20
   H2O + 6-O-alpha-D-glucopyranosyl-D-fructofuranose → D-fructose + D-glucose  (cytoplasm)

3229. Palatinose transport in via proton symport
   H+ [extracellular] + 6-O-alpha-D-glucopyranosyl-D-fructofuranose [extracellular] → H+ [cytoplasm] + 6-O-alpha-D-glucopyranosyl-D-fructofuranose [cytoplasm]

3230. Palatinose transport in via proton symport (reversible)
   H+ [cytoplasm] + 6-O-alpha-D-glucopyranosyl-D-fructofuranose [cytoplasm] → H+ [extracellular] + 6-O-alpha-D-glucopyranosyl-D-fructofuranose [extracellular]

3231. D-Gluconate:NADP+ 5-oxidoreductase, EC 1.1.1.-, 1.1.1.69
   H+ + NADPH + 5-dehydro-D-gluconate → NADP(+) + D-gluconate  (cytoplasm)

3232. 5-Dehydro-D-gluconate transport via proton symport
   H+ [extracellular] + 5-dehydro-D-gluconate [extracellular] → H+ [cytoplasm] + 5-dehydro-D-gluconate [cytoplasm]

3233. 5-Dehydro-D-gluconate transport via proton symport (reversible)
   H+ [cytoplasm] + 5-dehydro-D-gluconate [cytoplasm] → H+ [extracellular] + 5-dehydro-D-gluconate [extracellular]

3234. dipeptidase, EC 3.4.13.18
   H2O + Ala-Asp → L-aspartate + L-alanine  (vacuole)

3235. ala-L-asp-L transport via proton symport
   H+ [extracellular] + Ala-Asp [extracellular] → H+ [cytoplasm] + Ala-Asp [cytoplasm]
   Genes: DAL5 or PTR2

3236. ala-L-asp-L transport via proton symport
   H+ [cytoplasm] + Ala-Asp [cytoplasm] → H+ [vacuole] + Ala-Asp [vacuole]

3237. ala-L-asp-L transport via proton symport (reversible)
   H+ [vacuole] + Ala-Asp [vacuole] → H+ [cytoplasm] + Ala-Asp [cytoplasm]

3238. ala-L-asp-L transport via proton symport (reversible)
   H+ [cytoplasm] + Ala-Asp [cytoplasm] → H+ [extracellular] + Ala-Asp [extracellular]
   Genes: DAL5 or PTR2

3239. cyclic phosphodiesterase, EC 3.1.4.37
   H2O + 2',3'-cyclic CMP → H+ + cytidine 2'-phosphate  (cytoplasm)

3240. 2',3'-Cyclic CMP transport in via proton symport
   H+ [extracellular] + 2',3'-cyclic CMP [extracellular] → H+ [cytoplasm] + 2',3'-cyclic CMP [cytoplasm]

3241. 2',3'-Cyclic CMP transport in via proton symport (reversible)
   H+ [cytoplasm] + 2',3'-cyclic CMP [cytoplasm] → H+ [extracellular] + 2',3'-cyclic CMP [extracellular]

3242. ATP:D-tagatose 6-phosphotransferase, EC 2.7.1.101
   ATP + D-tagatose → ADP + H+ + D-tagatofuranose 6-phosphate  (cytoplasm)

3243. D-tagatose uptake via diffusion
   D-tagatose [extracellular] → D-tagatose [cytoplasm]
   Genes: HXT15 or HXT7 or HXT6 or HXT3 or HXT13 or HXT10 or HXT4 or HXT1 or HXT5 or HXT8 or HXT9 or HXT16 or HXT2 or HXT17 or HXT11

3244. D-tagatose uptake via diffusion (reversible)
   D-tagatose [cytoplasm] → D-tagatose [extracellular]
   Genes: HXT15 or HXT7 or HXT6 or HXT3 or HXT13 or HXT10 or HXT4 or HXT1 or HXT5 or HXT8 or HXT9 or HXT16 or HXT2 or HXT17 or HXT11

3245. Acetoacetate:CoA ligase (AMP-forming), EC 6.2.1.16
   ATP + CoA + acetoacetate → acetoacetyl-CoA + AMP + diphosphate  (cytoplasm)

3246. Ala-Gln transport via proton symport
   H+ [extracellular] + Ala-Gln [extracellular] → H+ [cytoplasm] + Ala-Gln [cytoplasm]
   Genes: DAL5 or PTR2

3247. Ala-Gln transport via proton symport
   H+ [cytoplasm] + Ala-Gln [cytoplasm] → H+ [vacuole] + Ala-Gln [vacuole]

3248. cytosol nonspecific dipeptidase, EC 3.4.13.18
   H2O + Ala-Gln → L-glutamine + L-alanine  (vacuole)

3249. Ala-Gln transport via proton symport (reversible)
   H+ [vacuole] + Ala-Gln [vacuole] → H+ [cytoplasm] + Ala-Gln [cytoplasm]

3250. Ala-Gln transport via proton symport (reversible)
   H+ [cytoplasm] + Ala-Gln [cytoplasm] → H+ [extracellular] + Ala-Gln [extracellular]
   Genes: DAL5 or PTR2

3251. L-alanyl-L-glutamate transport in via proton symport
   H+ [cytoplasm] + Ala-Glu [cytoplasm] → H+ [vacuole] + Ala-Glu [vacuole]

3252. L-alanyl-gamma-L-glutamate peptidase, EC 3.4.13.18
   H2O + Ala-Glu → L-glutamate + L-alanine  (vacuole)

3253. L-alanyl-L-glutamate transport in via proton symport (reversible)
   H+ [vacuole] + Ala-Glu [vacuole] → H+ [cytoplasm] + Ala-Glu [cytoplasm]

3254. L-alanyl-L-glutamate transport in via proton symport (reversible)
   H+ [cytoplasm] + Ala-Glu [cytoplasm] → H+ [extracellular] + Ala-Glu [extracellular]
   Genes: DAL5 or PTR2

3255. L-alanyl-L-glutamate transport in via proton symport
   H+ [extracellular] + Ala-Glu [extracellular] → H+ [cytoplasm] + Ala-Glu [cytoplasm]
   Genes: DAL5 or PTR2

3256. Ala-Thr transport via proton symport
   H+ [cytoplasm] + Ala-Thr [cytoplasm] → H+ [vacuole] + Ala-Thr [vacuole]

3257. Cytosol non-specific dipeptidase, EC 3.4.13.18
   H2O + Ala-Thr → L-alanine + L-threonine  (vacuole)

3258. Ala-Thr transport via proton symport (reversible)
   H+ [vacuole] + Ala-Thr [vacuole] → H+ [cytoplasm] + Ala-Thr [cytoplasm]

3259. Ala-Thr transport via proton symport (extracellular to cytosol) (reversible)
   H+ [cytoplasm] + Ala-Thr [cytoplasm] → H+ [extracellular] + Ala-Thr [extracellular]
   Genes: DAL5 or PTR2

3260. Ala-Thr transport via proton symport (extracellular to cytosol)
   H+ [extracellular] + Ala-Thr [extracellular] → H+ [cytoplasm] + Ala-Thr [cytoplasm]
   Genes: DAL5 or PTR2

3261. Gly-Asn transport via proton symport (extracellular to cytosol)
   H+ [extracellular] + Gly-Asn [extracellular] → H+ [cytoplasm] + Gly-Asn [cytoplasm]
   Genes: DAL5 or PTR2

3262. Gly-Asn transport via proton symport
   H+ [cytoplasm] + Gly-Asn [cytoplasm] → H+ [vacuole] + Gly-Asn [vacuole]

3263. Cytosol non-specific dipeptidase, EC 3.4.13.18
   H2O + Gly-Asn → L-asparagine + L-glycine  (vacuole)

3264. Gly-Asn transport via proton symport (reversible)
   H+ [vacuole] + Gly-Asn [vacuole] → H+ [cytoplasm] + Gly-Asn [cytoplasm]

3265. Gly-Asn transport via proton symport (extracellular to cytosol) (reversible)
   H+ [cytoplasm] + Gly-Asn [cytoplasm] → H+ [extracellular] + Gly-Asn [extracellular]
   Genes: DAL5 or PTR2

3266. glycerol 1-phosphate transport
   glycerol 1-phosphate [extracellular] → glycerol 1-phosphate [cytoplasm]

3267. glycerol-1-phosphate phosphohydrolase
   H2O + glycerol 1-phosphate → glycerol + phosphate  (cytoplasm)
   Genes: GPP1 or GPP2

3268. glycerol 1-phosphate transport (reversible)
   glycerol 1-phosphate [cytoplasm] → glycerol 1-phosphate [extracellular]

3269. L-cysteate bisulfite-lyase (deaminating), EC 4.4.1.25
   H2O + L-cysteate → ammonium + pyruvate + sulphite  (cytoplasm)

3270. cyclic phosphodiesterase, EC 3.1.4.37
   H2O + 2',3'-cyclic GMP → H+ + guanosine 2'-monophosphate  (cytoplasm)

3271. deoxynucleotide 3'-phosphatase, EC 3.1.3.34
   H2O + thymidine 3'-monophosphate → phosphate + thymidine  (cytoplasm)

3272. Cytosol non-specific dipeptidase, EC 3.4.13.18
   H2O + Ala-His → L-histidine + L-alanine  (vacuole)

3273. Cytosol non-specific dipeptidase, EC 3.4.13.18
   H2O + Gly-Gln → L-glutamine + L-glycine  (vacuole)

3274. L-Cysteate transport via proton symport
   H+ [extracellular] + L-cysteate [extracellular] → H+ [cytoplasm] + L-cysteate [cytoplasm]

3275. L-Cysteate transport via proton symport (reversible)
   H+ [cytoplasm] + L-cysteate [cytoplasm] → H+ [extracellular] + L-cysteate [extracellular]

3276. 2-Hydroxyethanesulfonate transport via proton symport
   H+ [extracellular] + 2-hydroxyethane-1-sulfonate [extracellular] → H+ [cytoplasm] + 2-hydroxyethane-1-sulfonate [cytoplasm]

3277. 2-Hydroxyethanesulfonate transport via proton symport (reversible)
   H+ [cytoplasm] + 2-hydroxyethane-1-sulfonate [cytoplasm] → H+ [extracellular] + 2-hydroxyethane-1-sulfonate [extracellular]

3278. Gly-Gln transport via proton symport
   H+ [extracellular] + Gly-Gln [extracellular] → H+ [cytoplasm] + Gly-Gln [cytoplasm]
   Genes: DAL5 or PTR2

3279. Gly-Gln transport via proton symport
   H+ [cytoplasm] + Gly-Gln [cytoplasm] → H+ [vacuole] + Gly-Gln [vacuole]

3280. Gly-Gln transport via proton symport (reversible)
   H+ [vacuole] + Gly-Gln [vacuole] → H+ [cytoplasm] + Gly-Gln [cytoplasm]

3281. Gly-Gln transport via proton symport (reversible)
   H+ [cytoplasm] + Gly-Gln [cytoplasm] → H+ [extracellular] + Gly-Gln [extracellular]
   Genes: DAL5 or PTR2

3282. Phosphotyrosine transport via proton symport
   H+ [extracellular] + O(4)-phospho-L-tyrosine [extracellular] → H+ [cytoplasm] + O(4)-phospho-L-tyrosine [cytoplasm]

3283. Phosphotyrosine transport via proton symport (reversible)
   H+ [cytoplasm] + O(4)-phospho-L-tyrosine [cytoplasm] → H+ [extracellular] + O(4)-phospho-L-tyrosine [extracellular]

3284. Ala-His transport via proton symport
   H+ [extracellular] + Ala-His [extracellular] → H+ [cytoplasm] + Ala-His [cytoplasm]
   Genes: DAL5 or PTR2

3285. Ala-His transport via proton symport
   H+ [cytoplasm] + Ala-His [cytoplasm] → H+ [vacuole] + Ala-His [vacuole]

3286. Ala-His transport via proton symport (reversible)
   H+ [vacuole] + Ala-His [vacuole] → H+ [cytoplasm] + Ala-His [cytoplasm]

3287. Ala-His transport via proton symport (reversible)
   H+ [cytoplasm] + Ala-His [cytoplasm] → H+ [extracellular] + Ala-His [extracellular]
   Genes: DAL5 or PTR2

3288. thymidine 3-monophosphate transport
   thymidine 3'-monophosphate [extracellular] → thymidine 3'-monophosphate [cytoplasm]

3289. thymidine 3-monophosphate transport (reversible)
   thymidine 3'-monophosphate [cytoplasm] → thymidine 3'-monophosphate [extracellular]

3290. thymidine 5-monophosphate transport
   thymidine 5'-monophosphate [extracellular] → thymidine 5'-monophosphate [cytoplasm]

3291. nucleotide-specific phosphatase (thymidine 5'-monophosphate)
   H2O + thymidine 5'-monophosphate → phosphate + thymidine  (cytoplasm)

3292. thymidine 5-monophosphate transport (reversible)
   thymidine 5'-monophosphate [cytoplasm] → thymidine 5'-monophosphate [extracellular]

3293. Gly-Glu transport via proton symport (extracellular to cytosol)
   H+ [extracellular] + Gly-Glu [extracellular] → H+ [cytoplasm] + Gly-Glu [cytoplasm]
   Genes: DAL5 or PTR2

3294. Gly-Glu transport via proton symport (cytosol to vacuole)
   H+ [cytoplasm] + Gly-Glu [cytoplasm] → H+ [vacuole] + Gly-Glu [vacuole]

3295. cytosol nonspecific dipeptidase, EC 3.4.13.18
   H2O + Gly-Glu → L-glutamate + L-glycine  (vacuole)

3296. Gly-Glu transport via proton symport (cytosol to vacuole) (reversible)
   H+ [vacuole] + Gly-Glu [vacuole] → H+ [cytoplasm] + Gly-Glu [cytoplasm]

3297. Gly-Glu transport via proton symport (extracellular to cytosol) (reversible)
   H+ [cytoplasm] + Gly-Glu [cytoplasm] → H+ [extracellular] + Gly-Glu [extracellular]
   Genes: DAL5 or PTR2

3298. 23cGMP transport via diffusion (extracellular to periplasm)
   2',3'-cyclic GMP [extracellular] → 2',3'-cyclic GMP [cytoplasm]

3299. 23cGMP transport via diffusion (extracellular to periplasm) (reversible)
   2',3'-cyclic GMP [cytoplasm] → 2',3'-cyclic GMP [extracellular]

3300. D-Glycerate 2-phosphate transport in/out via proton symport
   H+ [extracellular] + 2-phospho-D-glyceric acid [extracellular] → 2-phospho-D-glyceric acid [cytoplasm] + H+ [cytoplasm]

3301. D-Glycerate 2-phosphate transport in/out via proton symport (reversible)
   2-phospho-D-glyceric acid [cytoplasm] + H+ [cytoplasm] → H+ [extracellular] + 2-phospho-D-glyceric acid [extracellular]

3302. 3-Phospho-D-glycerate transport in/out via proton symport
   H+ [extracellular] + 3-phosphonato-D-glycerate(3-) [extracellular] → 3-phosphonato-D-glycerate(3-) [cytoplasm] + H+ [cytoplasm]

3303. 3-Phospho-D-glycerate transport in/out via proton symport (reversible)
   3-phosphonato-D-glycerate(3-) [cytoplasm] + H+ [cytoplasm] → H+ [extracellular] + 3-phosphonato-D-glycerate(3-) [extracellular]

3304. D-glucose 1-phosphate transport via diffusion
   D-glucose 1-phosphate [extracellular] → D-glucose 1-phosphate [cytoplasm]

3305. D-glucose 1-phosphate transport via diffusion (reversible)
   D-glucose 1-phosphate [cytoplasm] → D-glucose 1-phosphate [extracellular]

3306. carbamoyl phosphate nuclear transport via diffusion
   carbamoyl phosphate [extracellular] → carbamoyl phosphate [cytoplasm]

3307. carbamoyl phosphate nuclear transport via diffusion (reversible)
   carbamoyl phosphate [cytoplasm] → carbamoyl phosphate [extracellular]

3308. O-Phospho-L-serine transport in via proton symport
   H+ [extracellular] + 3-phospho-serine [extracellular] → 3-phospho-serine [cytoplasm] + H+ [cytoplasm]

3309. O-Phospho-L-serine transport in via proton symport (reversible)
   3-phospho-serine [cytoplasm] + H+ [cytoplasm] → H+ [extracellular] + 3-phospho-serine [extracellular]

3310. MAN1P transport in/out via proton symport
   H+ [extracellular] + D-mannose 1-phosphate [extracellular] → D-mannose 1-phosphate [cytoplasm] + H+ [cytoplasm]

3311. MAN1P transport in/out via proton symport (reversible)
   D-mannose 1-phosphate [cytoplasm] + H+ [cytoplasm] → H+ [extracellular] + D-mannose 1-phosphate [extracellular]

3312. Choline phosphate intracellular transport
   choline phosphate [extracellular] → choline phosphate [cytoplasm]

3313. Choline phosphate intracellular transport (reversible)
   choline phosphate [cytoplasm] → choline phosphate [extracellular]

3314. 23cAMP transport via diffusion (extracellular to periplasm)
   2',3'-cyclic AMP [extracellular] → 2',3'-cyclic AMP [cytoplasm]

3315. 23cAMP transport via diffusion (extracellular to periplasm) (reversible)
   2',3'-cyclic AMP [cytoplasm] → 2',3'-cyclic AMP [extracellular]

3316. D-glucosamine transport via diffusion (extracellular to periplasm)
   D-Glucosamine [extracellular] → D-Glucosamine [cytoplasm]

3317. D-glucosamine transport via diffusion (extracellular to periplasm) (reversible)
   D-Glucosamine [cytoplasm] → D-Glucosamine [extracellular]

3318. 2-deoxy-D-ribose transport
   2-deoxy-D-ribose [extracellular] → 2-deoxy-D-ribose [cytoplasm]
   Genes: HXT7 or HXT4

3319. 2-deoxy-D-ribose transport (reversible)
   2-deoxy-D-ribose [cytoplasm] → 2-deoxy-D-ribose [extracellular]
   Genes: HXT7 or HXT4

3320. L-Citrulline transport in via proton symport
   H+ [extracellular] + L-citrulline [extracellular] → H+ [cytoplasm] + L-citrulline [cytoplasm]
   Genes: GAP1

3321. L-Citrulline transport in via proton symport (reversible)
   H+ [cytoplasm] + L-citrulline [cytoplasm] → H+ [extracellular] + L-citrulline [extracellular]
   Genes: GAP1

3322. Dihydroxyacetone transport via facilitated diffusion
   glycerone [extracellular] → glycerone [cytoplasm]

3323. Dihydroxyacetone transport via facilitated diffusion (reversible)
   glycerone [cytoplasm] → glycerone [extracellular]

3324. N-acetyl-L-glutamate transport
   N-acetyl-L-glutamate [extracellular] → N-acetyl-L-glutamate [cytoplasm]

3325. N-acetyl-L-glutamate transport
   N-acetyl-L-glutamate [cytoplasm] → N-acetyl-L-glutamate [mitochondrion]

3326. N-acetyl-L-glutamate transport (reversible)
   N-acetyl-L-glutamate [mitochondrion] → N-acetyl-L-glutamate [cytoplasm]

3327. N-acetyl-L-glutamate transport (reversible)
   N-acetyl-L-glutamate [cytoplasm] → N-acetyl-L-glutamate [extracellular]

3328. Lipoamide transport via proton symport
   H+ [extracellular] + lipoamide [extracellular] → H+ [cytoplasm] + lipoamide [cytoplasm]

3329. Lipoamide transport via proton symport (reversible)
   H+ [cytoplasm] + lipoamide [cytoplasm] → H+ [extracellular] + lipoamide [extracellular]

3330. L-methionine S-oxide transport via diffusion (extracellular)
   L-Methionine S-oxide [extracellular] → L-Methionine S-oxide [cytoplasm]

3331. L-methionine S-oxide transport via diffusion (extracellular) (reversible)
   L-Methionine S-oxide [cytoplasm] → L-Methionine S-oxide [extracellular]

3332. 4-Hydroxyphenylpyruvate:oxygen oxidoreductase (hydroxylating,decarboxylating), EC 1.13.11.27
   3-(4-hydroxyphenyl)pyruvate + oxygen → CO2 + homogentisate  (cytoplasm)

3333. Homogentisate:oxygen 1,2-oxidoreductase (decyclizing), EC 1.13.11.5
   oxygen + homogentisate → H+ + 4-maleylacetoacetate  (cytoplasm)

3334. 4-Maleylacetoacetate cis-trans-isomerase, EC 5.2.1.2
   4-maleylacetoacetate → 4-fumarylacetoacetate  (cytoplasm)

3335. 4-fumarylacetoacetate fumarylhydrolase, EC 3.7.1.2
   H2O + 4-fumarylacetoacetate → fumarate + H+ + acetoacetate  (cytoplasm)

3336. Acetoacetate transport via diffusion (reversible)
   acetoacetate [cytoplasm] → acetoacetate [extracellular]
   Genes: AQR1

3337. Acetoacetate transport via diffusion
   acetoacetate [extracellular] → acetoacetate [cytoplasm]
   Genes: AQR1

3338. palmitoyl-CoA hydrolase, EC 3.1.2.-, 3.1.2.2
   H2O + trans-2,cis-9-octadecadienoyl-CoA → CoA + H+ + (9Z,12Z)-octadecadienoate  (cytoplasm)

3339. long-chain-fatty-acid---CoA ligase, EC 6.2.1.3
   ATP + CoA + (9Z,12Z)-octadecadienoate → AMP + diphosphate + trans-2,cis-9-octadecadienoyl-CoA  (cytoplasm)

3340. Ca(2+) transport
   H+ [extracellular] + Ca(2+) [extracellular] → H+ [cytoplasm] + Ca(2+) [cytoplasm]
   Genes: SMF1

3341. Ca(2+) transport (reversible)
   H+ [cytoplasm] + Ca(2+) [cytoplasm] → H+ [extracellular] + Ca(2+) [extracellular]
   Genes: SMF1

3342. Cu2(+) transport
   H+ [extracellular] + Cu2(+) [extracellular] → H+ [cytoplasm] + Cu2(+) [cytoplasm]
   Genes: SMF1

3343. Cu2(+) transport (reversible)
   H+ [cytoplasm] + Cu2(+) [cytoplasm] → H+ [extracellular] + Cu2(+) [extracellular]
   Genes: SMF1

3344. 3-(4-hydroxyphenyl)pyruvate transport
   3-(4-hydroxyphenyl)pyruvate [cytoplasm] + H+ [cytoplasm] → 3-(4-hydroxyphenyl)pyruvate [peroxisome] + H+ [peroxisome]

3345. 3-(4-hydroxyphenyl)pyruvate transport (reversible)
   3-(4-hydroxyphenyl)pyruvate [peroxisome] + H+ [peroxisome] → 3-(4-hydroxyphenyl)pyruvate [cytoplasm] + H+ [cytoplasm]

3346. cellobiose glucohydrolase, EC 3.2.1.21, 3.2.1.25, 3.2.1.74
   H2O + beta-cellobiose → 2 beta-D-Glucose  (cytoplasm)
   Genes: A0A1G4MCR0_LACFM

3347. cellobiose glucohydrolase (reversible), EC 3.2.1.21, 3.2.1.25, 3.2.1.74
   2 beta-D-Glucose → H2O + beta-cellobiose  (cytoplasm)
   Genes: A0A1G4MCR0_LACFM

3348. DH:phylloquinone oxidoreductase, EC 1.6.5.2
   H+ + NADH + phylloquinone → NAD + phylloquinol  (cytoplasm)
   Genes: A0A1G4ML55_LACFM

3349. DH:phylloquinone oxidoreductase (reversible), EC 1.6.5.2
   NAD + phylloquinol → H+ + NADH + phylloquinone  (cytoplasm)
   Genes: A0A1G4ML55_LACFM

3350. (1R,2S)-naphthalene 1,2-oxide hydrolase, EC 3.3.2.9
   H2O + (1R,2S)-naphthalene 1,2-oxide → 1,2-dihydronaphthalene-1,2-diol  (cytoplasm)
   Genes: Xylona_heveae@Seq_3776 or A0A1G4M6Z1_LACFM

3351. (1R,2S)-naphthalene 1,2-oxide hydrolase (reversible), EC 3.3.2.9
   1,2-dihydronaphthalene-1,2-diol → H2O + (1R,2S)-naphthalene 1,2-oxide  (cytoplasm)
   Genes: Xylona_heveae@Seq_3776 or A0A1G4M6Z1_LACFM

3352. (1S,2R)-naphthalene 1,2-oxide hydrolase (reversible), EC 3.3.2.9
   1,2-dihydronaphthalene-1,2-diol → H2O + (1S,2R)-Naphthalene 1,2-oxide  (cytoplasm)
   Genes: Xylona_heveae@Seq_3776 or A0A1G4M6Z1_LACFM

3353. (1S,2R)-naphthalene 1,2-oxide hydrolase, EC 3.3.2.9
   H2O + (1S,2R)-Naphthalene 1,2-oxide → 1,2-dihydronaphthalene-1,2-diol  (cytoplasm)
   Genes: Xylona_heveae@Seq_3776 or A0A1G4M6Z1_LACFM

3354. benzo[a]pyrene-7,8-oxide hydrolase, EC 3.3.2.9
   H2O + Benzo[a]pyrene-7,8-oxide → Benzo[a]pyrene-7,8-diol  (cytoplasm)
   Genes: Xylona_heveae@Seq_3776 or A0A1G4M6Z1_LACFM

3355. benzo[a]pyrene-7,8-oxide hydrolase (reversible), EC 3.3.2.9
   Benzo[a]pyrene-7,8-diol → H2O + Benzo[a]pyrene-7,8-oxide  (cytoplasm)
   Genes: Xylona_heveae@Seq_3776 or A0A1G4M6Z1_LACFM

3356. microsomal epoxide hydrolase, EC 3.3.2.9
   H2O + 1a,11b-Dihydro-4,9-dimethylbenz[a]anthra[3,4-b]oxirene → trans-3,4-Dihydro-3,4-dihydroxy-7,12-dimethylbenz[a]anthracene  (cytoplasm)
   Genes: Xylona_heveae@Seq_3776 or A0A1G4M6Z1_LACFM

3357. microsomal epoxide hydrolase (reversible), EC 3.3.2.9
   trans-3,4-Dihydro-3,4-dihydroxy-7,12-dimethylbenz[a]anthracene → H2O + 1a,11b-Dihydro-4,9-dimethylbenz[a]anthra[3,4-b]oxirene  (cytoplasm)
   Genes: Xylona_heveae@Seq_3776 or A0A1G4M6Z1_LACFM